# Pdilt
Organism: Rattus norvegicus (translated from human by orthology)
Evidence: text mining, prediction, high-throughput screens or automatic expansion of pathway diagrams; not curated as such by hand
Identifier: Q5XI02
Protein name: Protein disulfide-isomerase-like protein of the testis

Text-mined or predicted regulation:
Transcription factors without a cited paper, each regulates transcription of Pdilt: A0A8I5ZMQ8, Egr1, Hnf4a, Mitf, Tfap2c [PAZAR, DoRothEA confidence D]